Lysosome - Ylistrum balloti (Ballot's saucer scallop)
KEGG pathway yba04142
Organism: Ylistrum balloti (Ballot's saucer scallop) (Eukaryotes > Animals > other Protostomes > Mollusks)
Derived from the reference map by orthology, which does not show that the pathway is active here.
Only part of this genome's gene assignments is listed here.
Class: Cellular Processes > Transport and catabolism

## Genes
  132546398: arylsulfatase B-like [K01135; EC 3.1.6.12]
  132552301: N-acetylglucosamine-6-sulfatase [K01137; EC 3.1.6.14]
  132554428: deoxyribonuclease II [K01158; EC 3.1.22.1]
  132554649: beta-mannosidase [K01192; EC 3.2.1.25]
  132563849: beta-glucuronidase [K01195; EC 3.2.1.31]
  132558652: galactosylceramidase [K01202; EC 3.2.1.46]
  132558831: alpha-N-acetylgalactosaminidase [K01204; EC 3.2.1.49]
  132550706: alpha-L-fucosidase-like [K01206; EC 3.2.1.51]
  132560691: cathepsin C [K01275; EC 3.4.14.1]
  132559051: cathepsin B-like [K01363; EC 3.4.22.1]
  132554463: procathepsin L-like [K01365; EC 3.4.22.15]
  132561272: cathepsin S [K01368; EC 3.4.22.27]
  132549963: legumain [K01369; EC 3.4.22.34]
  132554768: cathepsin D [K01379; EC 3.4.23.5]
  132551335: N-sulfoglucosamine sulfohydrolase [K01565; EC 3.10.1.1]
  132558166: V-type H+-transporting ATPase subunit H [K02144]
  132553743: V-type H+-transporting ATPase subunit A [K02145; EC 7.1.2.2]
  132564442: V-type H+-transporting ATPase subunit d [K02146]
  132555165: V-type H+-transporting ATPase subunit B [K02147]
  132548358: V-type H+-transporting ATPase subunit C [K02148]
  132548610: V-type H+-transporting ATPase subunit D [K02149]
  132559075: V-type H+-transporting ATPase subunit E [K02150]
  132550900: V-type H+-transporting ATPase subunit F [K02151]
  132549778: V-type H+-transporting ATPase subunit G [K02152]
  132546138: V-type H+-transporting ATPase 16kDa proteolipid subunit [K02155]
  132544747: V-type H+-transporting ATPase 21kDa proteolipid subunit [K03661]
  132560302: V-type H+-transporting ATPase S1 subunit [K03662]
  132546888: ragulator complex protein LAMTOR3 [K04370]
  132547083: clathrin light chain A [K04644]
  132559144: clathrin heavy chain [K04646]
  132551408: H(+)/Cl(-) exchange transporter 7-like [K05016]
  132559506: ATP-binding cassette, subfamily A (ABC1), member 5 [K05648]
  132559752: lysophospholipase III [K06129; EC 3.1.1.5]
  132554484: CD63 antigen [K06497]
  132550764: lysosomal-associated membrane protein 1/2 [K06528]
  132549725: insulin-like growth factor 2 receptor [K06564]
  132547010: serine\/threonine-protein kinase mTOR-like [K07203; EC 2.7.11.1]
  132554511: regulatory associated protein of mTOR [K07204]
  132558585: Ras-related protein Rab-7A [K07897; EC 3.6.5.2]
  132560692: ADP-ribosylation factor-like protein 8 [K07955]
  132565674: UDP-N-acetylglucosamine-lysosomal-enzyme [K08239; EC 2.7.8.17]
  132548768: target of rapamycin complex subunit LST8 [K08266]
  132553600: biogenesis of lysosome-related organelles complex 1 subunit 4 [K08366]
  132565245: syntaxin 17 [K08491]
  132565012: synaptosomal-associated protein 29 [K08509]
  132561133: cathepsin X [K08568; EC 3.4.18.1]
  132553876: transcription factor E3 [K09105]
  132551423: N-acetylglucosamine-1-phosphate transferase, gamma subunit [K10087]
  132564498: telomere length regulation protein [K11137]
  132553586: AP-2 complex subunit alpha [K11824]
  132546738: AP-2 complex subunit mu-1 [K11826]
  132556672: AP-2 complex subunit sigma-1 [K11827]
  132544856: sialin-like [K12301]
  132565459: beta-galactosidase-like [K12309; EC 3.2.1.23]
  132565477: beta-galactosidase-like [K12309; EC 3.2.1.23]
  132548465: LOW QUALITY PROTEIN: di-N-acetylchitobiase-like [K12310; EC 3.2.1.-]
  132547258: lysosomal alpha-glucosidase [K12316; EC 3.2.1.20]
  132545441: natural resistance-associated macrophage protein 1 [K12347]
  132553897: acid ceramidase [K12348; EC 3.5.1.23]
  132547093: sphingomyelin phosphodiesterase [K12350; EC 3.1.4.12]
  132565160: beta-hexosaminidase subunit beta-like [K12373; EC 3.2.1.52]
  132560739: saposin [K12382]
  132549747: ganglioside GM2 activator-like [K12383]
  132558018: ganglioside GM2 activator-like [K12383]
  132560810: cystinosin [K12386]
  132565668: lysosomal-associated transmembrane protein [K12387]
  132560694: sortilin [K12388]
  132544756: ceroid-lipofuscinosis neuronal protein 5 [K12390]
  132558384: AP-1 complex subunit gamma-1 [K12391]
  132560653: AP-1 complex subunit beta-1 [K12392]
  132561394: AP-1 complex subunit mu [K12393]
  132552893: AP-1 complex subunit sigma 1/2 [K12394]
  132556305: AP-3 complex subunit delta [K12396]
  132544124: AP-3 complex subunit beta [K12397]
  132562012: AP-3 complex subunit sigma [K12399]
  132559879: AP-4 complex subunit epsilon-1 [K12400]
  132550387: AP-4 complex subunit beta-1 [K12401]
  132558949: AP-4 complex subunit mu-1 [K12402]
  132557064: AP-4 complex subunit sigma-1 [K12403]
  132562904: ADP-ribosylation factor-binding protein GGA [K12404]
  132560634: cathepsin A (carboxypeptidase C) [K13289; EC 3.4.16.5]
  132547986: two pore calcium channel protein 2 [K14077]
  132544796: proton-coupled amino acid transporter 1-like [K14209]
  132565440: proton-coupled amino acid transporter 3-like [K14209]
  132547139: tartrate-resistant acid phosphatase type 5 [K14379; EC 3.1.3.2]
  132546908: solute carrier family 15 member 4-like [K14638]
  132553469: solute carrier family 38 (sodium-coupled neutral amino acid transporter), member 9 [K14995]
  132544426: Ras-related GTP-binding protein A/B [K16185]
  132565624: Ras-related GTP-binding protein C/D [K16186]
  132546913: biogenesis of lysosome-related organelles complex 1 subunit 2 [K16750]
  132548821: two pore calcium channel protein 1 [K16896]
  132554223: vacuolar protein sorting-associated protein 26A/B [K18466]
  132555405: vacuolar protein sorting-associated protein 29 [K18467]
  132560631: vacuolar protein sorting-associated protein 35 [K18468]
  132544130: AP-5 complex subunit beta-1 [K19022]
  132562907: AP-5 complex subunit zeta-1 [K19025]
  132545872: spatacsin [K19026]
  132551079: SNARE-associated protein Snapin [K20002]
  132544246: oxysterol-binding protein-related protein 1/2 [K20174]
  132546180: vacuolar protein sorting-associated protein 11 [K20179]
  132556880: vacuolar protein sorting-associated protein 16 [K20180]
  132546575: vacuolar protein sorting-associated protein 18 [K20181]
  132545469: vacuolar protein sorting-associated protein 33A [K20182]
  132556680: Vam6/Vps39-like protein vacuolar protein sorting-associated protein 39 [K20183]
  132560348: vacuolar protein sorting-associated protein 41 [K20184]
  132560850: biogenesis of lysosome-related organelles complex 1 subunit 1 [K20185]
  132557765: biogenesis of lysosome-related organelles complex 1 subunit 6 [K20188]
  132554251: dysbindin [K20189]
  132558296: ragulator complex protein LAMTOR1 [K20397]
  132556301: ragulator complex protein LAMTOR2 [K20398]
  132544429: ragulator complex protein LAMTOR4 [K20399]
  132550323: DEP domain-containing mTOR-interacting protein [K20402]
  132557874: TELO2-interacting protein 1 [K20403]
  132559812: oxysterol-binding protein 1 [K20456]
  132565248: oxysterol-binding protein-related protein 3/6/7 [K20463]
  132560158: KxDL motif-containing protein 1 [K20818]
  132549715: BLOC-1 related complex subunit 5 [K20819]
  132555104: BLOC-1 related complex subunit 6 [K20820]
  132544040: BLOC-1 related complex subunit 7 [K20821]
  132545445: natural resistance-associated macrophage protein 2 [K21398]
  132564470: phosphatidylinositol 3,5-bisphosphate 5-phosphatase [K22913; EC 3.1.3.-]
  132545455: osteopetrosis-associated transmembrane protein 1 (chloride channel 7 beta subunit) [K23863]
  132552112: rabconnectin-3a [K24155]
  132548848: protein rogdi [K24628]
  132553027: rabconnectin-3b [K24738]
  132550645: lysosomal cholesterol signaling protein [K28455]
